Organism: Solanum tuberosum
Source: MapMan bin assignment (PLAZA 5.0)

Genes assigned to this bin (2):
- LOC102593467 (probable ubiquitin conjugation factor E4)
- LOC102595360 (probable ubiquitin conjugation factor E4)

MapMan bin: Protein homeostasis > ubiquitin-proteasome system > membrane-associated protein degradation > ER-associated protein degradation (ERAD) > substrate processing > E4 multiubiquitination enzyme (UFD2)
Identifier: 19.2.4.2.3.1
Parent bin: Protein homeostasis > ubiquitin-proteasome system > membrane-associated protein degradation > ER-associated protein degradation (ERAD) > substrate processing
